1-deoxy-D-xylulose 5-phosphate biosynthesis in Oxalicibacterium flavum

Class: Metabolic intermediate biosynthesis. Proteins placed by automatic annotation (unreviewed entries).

Sub-pathway: 1-deoxy-D-xylulose 5-phosphate from D-glyceraldehyde 3-phosphate and pyruvate
Step 1 of 1: 1-deoxy-D-xylulose-5-phosphate synthase (EC 2.2.1.7). Genes: dxs (GCM10007205_25190, A0A8J2UPD9)
  D-glyceraldehyde 3-phosphate + pyruvate + H(+) = 1-deoxy-D-xylulose 5-phosphate + CO2 [RHEA:12605]
